Synthesis and degradation of ketone bodies in Ajellomyces capsulata (strain NAm1 / WU24)
Subsystem of Path2Models BMID000000142240, a genome-scale metabolic model of Ajellomyces capsulata (strain NAm1 / WU24). It holds 4 reactions and 4 genes.
The model assigns no subsystems; reactions are grouped by the KEGG pathway of their KEGG reaction, so a group may be only a fragment of its pathway. Arrows are two-way because the pipeline did not curate directions.

1. succinyl-CoA:acetoacetate CoA-transferase (MNXR3946_i), EC 2.8.3.5
   acetoacetate + succinyl-CoA(5-) <=> acetoacetyl-CoA(4-) + succinate(2-)  (intracellular)
   Genes: HCAG_05311

2. Acetyl-CoA:acetyl-CoA C-acetyltransferase (MNXR341_i), EC 2.3.1.16, 2.3.1.9
   CoA + acetoacetyl-CoA(4-) <=> 2 acetyl-CoA(4-)  (intracellular)
   Genes: HCAG_08621

3. acetyl-CoA:acetoacetyl-CoA C-acetyltransferase (thioester-hydrolysing, carboxymethyl-forming) (MNXR2982_i), EC 2.3.3.10, 4.1.3.5
   H(+) + CoA + (3S)-3-hydroxy-3-methylglutaryl-CoA(5-) <=> acetoacetyl-CoA(4-) + H2O + acetyl-CoA(4-)  (intracellular)
   Genes: HCAG_08805

4. (S)-3-hydroxy-3-methylglutaryl-CoA acetoacetate-lyase (acetyl-CoA-forming) (MNXR2984_i), EC 4.1.3.4
   acetoacetate + acetyl-CoA(4-) <=> (3S)-3-hydroxy-3-methylglutaryl-CoA(5-)  (intracellular)
   Genes: HCAG_03803